EMBL GEMs Mesorhizobium alhagi CCNWXJ12 2: Carbohydrates and related molecules
Organism: Mesorhizobium alhagi CCNWXJ12 2
8 reactions and 6 genes.
The model file names no subsystems; reactions are grouped by the subsystem or pathway that their identifiers have in BiGG, VMH, KEGG or MetaCyc, so a group may be only a fragment of its pathway.

- H2O + NAD+ + Propanal => 2 H+ + NADH + Propionate (n-C3:0) in the cytosol. Aldehyde dehydrogenase  propanal  NAD, encoded by WP_040589682.1.
- H2O + NAD+ + Aminoacetaldehyde => Glycine + H+ + NADH in the cytosol. Aldehyde dehydrogenase  aminoacetaldehyde  NAD, encoded by WP_040589682.1.
- H2O + NAD+ + Hexanal => 2 H+ + Hexanoate (n-C6:0) + NADH in the cytosol. Aldehyde dehydrogenase  hexanal  NAD (EC 1.2.1.3, 1.2.1.36, 1.2.1.48), encoded by WP_040589682.1.
- 2 Glyoxylate + H+ => CO2 + 2 Hydroxy 3 oxopropanoate in the cytosol. Glyoxalate carboligase (EC 4.1.1.47), encoded by WP_008835727.1.
- (R)-Glycerate + NAD+ <=> H+ + NADH + 2 Hydroxy 3 oxopropanoate in the cytosol. 2 hydroxy 3 oxopropionate reductase  NAD (EC 1.1.1, 1.1.1.60), encoded by WP_008837955.1.
- 3 H2O + Alpha L Arabinan => 3 L-Arabinose in the extracellular space. Alpha N arabinofuranosidase, encoded by WP_008835844.1.
- 2 H2O + Dextrin => 2 D-Glucose in the cytosol. Maltodextrin glucosidase  dextrin, encoded by WP_040588373.1.
- H+ + L-tartrate => CO2 + (R)-Glycerate in the cytosol. Tartrate decarboxylase (EC 4.1.1.73), encoded by WP_008840184.1.